RNA biosynthesis > RNA polymerase II-dependent transcription > transcription co-activation > MEDIATOR complex
Punica granatum, MapMan bin assignment (PLAZA 5.0)

Identifier: 15.3.4.4
Parent bin: RNA biosynthesis > RNA polymerase II-dependent transcription > transcription co-activation
Child terms with annotated genes: RNA biosynthesis > RNA polymerase II-dependent transcription > transcription co-activation > MEDIATOR complex > head module (11); RNA biosynthesis > RNA polymerase II-dependent transcription > transcription co-activation > MEDIATOR complex > middle module (6); RNA biosynthesis > RNA polymerase II-dependent transcription > transcription co-activation > MEDIATOR complex > tail module (12); RNA biosynthesis > RNA polymerase II-dependent transcription > transcription co-activation > MEDIATOR complex > regulatory kinase module (4); RNA biosynthesis > RNA polymerase II-dependent transcription > transcription co-activation > MEDIATOR complex > other components (4)

RNA biosynthesis > RNA polymerase II-dependent transcription > transcription co-activation > MEDIATOR complex > head module (11):
- PGR119G1363
- PGR142G1966
- PGR083G0776
- PGR102G2175
- PGR142G4331
- PGR083G0267
- PGR119G2289
- PGR044G2296
- PGR083G0298
- PGR102G0742
- PGR102G3358

RNA biosynthesis > RNA polymerase II-dependent transcription > transcription co-activation > MEDIATOR complex > middle module (6):
- PGR004G0513
- PGR004G2024
- PGR004G2245
- PGR031G2275
- PGR083G1688
- PGR102G0591

RNA biosynthesis > RNA polymerase II-dependent transcription > transcription co-activation > MEDIATOR complex > tail module (12):
- PGR004G0168
- PGR004G1665
- PGR031G2937
- PGR042G0049
- PGR042G2175
- PGR042G3747
- PGR044G1110
- PGR044G1495
- PGR044G1887
- PGR119G2145
- PGR142G2894
- PGR142G3547

RNA biosynthesis > RNA polymerase II-dependent transcription > transcription co-activation > MEDIATOR complex > regulatory kinase module (4):
- PGR042G0360
- PGR083G1823
- PGR102G2481
- PGR119G0322

RNA biosynthesis > RNA polymerase II-dependent transcription > transcription co-activation > MEDIATOR complex > other components (4):
PGR042G2144, PGR142G1725, PGR142G0084, PGR042G0425
